# Nutrient uptake > metal homeostasis > iron > regulation > iron homeostasis regulator (POPEYE)

Organism: Lolium perenne
Source: MapMan bin assignment (PLAZA 5.0)

Genes assigned to this bin (2):
- V3.Lp_chr4_0G14930
- V3.Lp_chr4_0G18830

Identifier: 25.4.2.1.4
Parent bin: Nutrient uptake > metal homeostasis > iron > regulation
